RNA processing > organelle machinery > RNA modification > C-to-U RNA editing > PPR-type RNA editing factor activities > RNA editing factor (OTP81)
Lactuca sativa, MapMan bin assignment (PLAZA 5.0)

Identifier: 16.11.3.3.4.48
Parent bin: RNA processing > organelle machinery > RNA modification > C-to-U RNA editing > PPR-type RNA editing factor activities

Genes assigned to this bin (1):
- Lsat_1_v5_gn_5_171441
